Organism: Pelagicoccus albus. Proteins placed by automatic annotation (unreviewed entries).

Sub-pathway: 1-deoxy-D-xylulose 5-phosphate from D-glyceraldehyde 3-phosphate and pyruvate
Step 1 of 1: 1-deoxy-D-xylulose-5-phosphate synthase (EC 2.2.1.7). Genes: dxs (H5P27_15535, A0A7X1B876)
  D-glyceraldehyde 3-phosphate + pyruvate + H(+) = 1-deoxy-D-xylulose 5-phosphate + CO2 [RHEA:12605]

Pathway: 1-deoxy-D-xylulose 5-phosphate biosynthesis (metabolic intermediate biosynthesis) in Pelagicoccus albus.
